methylglyoxal degradation VIII

Organism: Linum usitatissimum
Source: FlaxCyc enzyme list, placed on PMN pathways by enzyme name (computationally predicted pathway/genome database)

Identifier: PWY-5386-1
Synonyms: glyoxalase pathway; methylglyoxal catabolism
Pathway class: Aldehyde Degradation; Methylglyoxal Detoxification
Evidence in the reference record: computational, experimental
References: PMID 8824231, 9261170

Summary (from the reference record of this pathway):
Methylglyoxal is toxic compound that is formed as a by-product of glycolysis from triose phosphates through the action of triose-phosphate isomerase. One route by which methylglyoxal can be catabolized is a glyoxalase system in which methylglyoxal is condensed with glutathione to give S-D-lactoylglutathione by the action of glyoxalase I (GLO1) [PMID 8824231], and the glutathione thiolester is then hydrolyzed to lactic acid and glutathione by glyoxalase II (GLO2 and GLO4) [PMID 9261170]. The GLO2 gene is expressed on both glucose and glycerol and the active Glo2p protein is localized in the cytoplasm. The GLO4 gene is only active on glycerol and the active Glo4p is localized in the mitochondrial matrix [PMID 9261170]. Deletion of either GLO1 or GLO2 and GLO4 results in increased sensitivity to exogenous methylglyoxal [PMID 8824231][PMID 9261170].

Steps:
1. methylglyoxal + glutathione => (R)-S-lactoylglutathione (EC 4.4.1.5; GLYOXI-RXN)
   enzyme: glyoxalase I, encoded by LUS10005324.G, LUS10000007.G, LUS10031360.G, LUS10038612.G, LUS10003523.G, LUS10021429.G, LUS10011115.G, LUS10043235.G, LUS10016138.G, LUS10014269.G, LUS10002943.G, LUS10010964.G, LUS10039579.G, LUS10025971.G
2. (R)-S-lactoylglutathione + H2O => H+ + glutathione + (R)-lactate (EC 3.1.2.6; GLYOXII-RXN)
   enzyme: Hydroxyacylglutathione hydrolase, encoded by LUS10034259.G, LUS10017706.G, LUS10033662.G, LUS10039860.G, LUS10018625.G, LUS10008550.G, LUS10029004.G, LUS10029086.G
3. (R)-lactate + 2 oxidized c-type cytochrome => pyruvate + 2 reduced c-type cytochrome + 2 H+ (EC 1.1.2.4; D-LACTATE-DEHYDROGENASE-CYTOCHROME-RXN)
   enzyme: lactate dehydrogenase, encoded by LUS10015987.G, LUS10012289.G

Genes (24): LUS10005324.G, LUS10000007.G, LUS10031360.G, LUS10038612.G, LUS10003523.G, LUS10021429.G, LUS10011115.G, LUS10043235.G, LUS10016138.G, LUS10014269.G, LUS10002943.G, LUS10010964.G, LUS10039579.G, LUS10025971.G, LUS10034259.G, LUS10017706.G, LUS10033662.G, LUS10039860.G, LUS10018625.G, LUS10008550.G, LUS10029004.G, LUS10029086.G, LUS10015987.G, LUS10012289.G
